Organism: Mus musculus (translated from human by orthology)

Regulation collected from pathway and interaction resources:
- Signalling regulators without a cited paper, each acts on [this gene product]: Cdk2 [HPRD, PhosphoSite, iPTMnet]
- Ar (Androgen receptor) regulates transcription of [this gene product] [HTRIdb; PMID 20610535]
- Foxp3 (Forkhead box protein P3) regulates transcription of [this gene product] [HTRIdb; PMID 20554955]
- Phosphorylation at Ser48 by Cdk2 [HPRD, PhosphoSite]
- Binding partners, no direction known: Ckap5 [HINT, IntAct; PMID 26496610, 30217970, 33961781, 35271311]; Clip1 [HINT, LMPID; PMID 21646404]

Target: Slain2
Identifier: Q8CI08
Protein name: SLAIN motif-containing protein 2